Lelliottia_amnigena_S30_bc30__testmultiplegenomes_RAST_fbamodel_SEED_model (TheMEMOLab/SalmonMicrobialGenomeAtlas_SMGA): Nitrogen metabolism
Organism: Lelliottia amnigena
6 reactions and 10 genes.
The model file names no subsystems; reactions are grouped by the subsystem or pathway that their identifiers have in BiGG, VMH, KEGG or MetaCyc, so a group may be only a fragment of its pathway.

reaction | equation | compartment | EC | gene rule | PMID
nitrous oxide NAD plus oxidoreductase | NADH + H+ + 2 NO → H2O + NAD + Nitrous oxide | cytosol_0 | 1.7.1.14 | Lelliottia_amnigena_S30_bc30__testmultiplegenomes.RAST.CDS.3207 or Lelliottia_amnigena_S30_bc30__testmultiplegenomes.RAST.CDS.3206 | -
ammonium-hydroxide:NADP+ oxidoreductase | 3 NADH + 5 H+ + Nitrite → 2 H2O + 3 NAD + NH3 | cytosol_0 | 1.6.6.-, 1.7.1.15, 1.7.1.4 | (Lelliottia_amnigena_S30_bc30__testmultiplegenomes.RAST.CDS.2546 or Lelliottia_amnigena_S30_bc30__testmultiplegenomes.RAST.CDS.4228) and Lelliottia_amnigena_S30_bc30__testmultiplegenomes.RAST.CDS.2545 and Lelliottia_amnigena_S30_bc30__testmultiplegenomes.RAST.CDS.4229 | -
carbonate hydro lyase carbon dioxide forming | H+ + H2CO3 ⇌ H2O + CO2 | cytosol_0 | 4.2.1.1 | (Lelliottia_amnigena_S30_bc30__testmultiplegenomes.RAST.CDS.1382 or Lelliottia_amnigena_S30_bc30__testmultiplegenomes.RAST.CDS.263) or Lelliottia_amnigena_S30_bc30__testmultiplegenomes.RAST.CDS.2649 | -
Nitrite reductase NADPH | 3 NADPH + 5 H+ + Nitrite → 2 H2O + 3 NADP + NH3 | cytosol_0 | 1.7.1.4 | Lelliottia_amnigena_S30_bc30__testmultiplegenomes.RAST.CDS.2545 or (Lelliottia_amnigena_S30_bc30__testmultiplegenomes.RAST.CDS.2546 or Lelliottia_amnigena_S30_bc30__testmultiplegenomes.RAST.CDS.4228) | -
carbamate hydro-lyase | 2 H+ + Carbamate → CO2 + NH3 | cytosol_0 | 3.5.1.110, 4.2.1.104 | unknown gene | -
ammonia NAD plus oxidoreductase | H2O + NAD + NH3 ⇌ NADH + 2 H+ + Hydroxylamine | cytosol_0 | 1.7.1.10, 1.7.99.1 | Lelliottia_amnigena_S30_bc30__testmultiplegenomes.RAST.CDS.720 | -

Genes: Lelliottia_amnigena_S30_bc30__testmultiplegenomes.RAST.CDS.3207, Lelliottia_amnigena_S30_bc30__testmultiplegenomes.RAST.CDS.3206, Lelliottia_amnigena_S30_bc30__testmultiplegenomes.RAST.CDS.2546, Lelliottia_amnigena_S30_bc30__testmultiplegenomes.RAST.CDS.4228, Lelliottia_amnigena_S30_bc30__testmultiplegenomes.RAST.CDS.2545, Lelliottia_amnigena_S30_bc30__testmultiplegenomes.RAST.CDS.4229, Lelliottia_amnigena_S30_bc30__testmultiplegenomes.RAST.CDS.1382, Lelliottia_amnigena_S30_bc30__testmultiplegenomes.RAST.CDS.263, Lelliottia_amnigena_S30_bc30__testmultiplegenomes.RAST.CDS.2649, Lelliottia_amnigena_S30_bc30__testmultiplegenomes.RAST.CDS.720